Pathway: Novobiocin biosynthesis - Frischella perrara
KEGG pathway fpp00401
Organism: Frischella perrara (Prokaryotes > Bacteria > other Gammaproteobacteria > Frischella)
Derived from the reference map by orthology, which does not show that the pathway is active here.
Class: Metabolism > Biosynthesis of other secondary metabolites

Reactions:
L-Tyrosine <=> 3-(4-Hydroxyphenyl)pyruvate. L-Tyrosine + 2-Oxoglutarate <=> 3-(4-Hydroxyphenyl)pyruvate + L-Glutamate (R00734, EC 2.6.1.1, 2.6.1.57, 2.6.1.9). Catalysed by aspartate aminotransferase: FPB0191_02243; histidinol-phosphate aminotransferase: FPB0191_00121, FPB0191_01290; aromatic-amino-acid transaminase: FPB0191_00469.
Prephenate => 3-(4-Hydroxyphenyl)pyruvate. Prephenate + NAD+ <=> 3-(4-Hydroxyphenyl)pyruvate + CO2 + NADH + H+ (R01728, EC 1.3.1.12). Catalysed by chorismate mutase / prephenate dehydrogenase: FPB0191_00141.
